LPS lipid A biosynthesis in Gordonia desulfuricans

Class: Bacterial outer membrane biogenesis. Proteins placed by automatic annotation (unreviewed entries).

Member: UDP-N-acetylglucosamine diphosphorylase (EC 2.7.7.23); glucosamine-1-phosphate N-acetyltransferase (EC 2.3.1.157). Genes: glmU (GYA93_06690, A0A7K3LLZ6)
  N-acetyl-alpha-D-glucosamine 1-phosphate + UTP + H(+) = UDP-N-acetyl-alpha-D-glucosamine + diphosphate [RHEA:13509]
  alpha-D-glucosamine 1-phosphate + acetyl-CoA = N-acetyl-alpha-D-glucosamine 1-phosphate + CoA + H(+) [RHEA:13725]
